Organism: Pseudomethylobacillus aquaticus. Proteins placed by automatic annotation (unreviewed entries).

Sub-pathway: S-adenosyl-L-methionine from L-methionine
Step 1 of 1: methionine adenosyltransferase (EC 2.5.1.6). Genes: metK (ED236_08700, A0A3N0UZZ1)
  L-methionine + ATP + H2O = S-adenosyl-L-methionine + phosphate + diphosphate [RHEA:21080]

Pathway: S-adenosyl-L-methionine biosynthesis (amino-acid biosynthesis) in Pseudomethylobacillus aquaticus.
